Histidine metabolism in Ezakiella massiliensis Marseille P2951
Subsystem of EMBL GEMs Ezakiella massiliensis Marseille P2951, a genome-scale metabolic model of Ezakiella massiliensis Marseille P2951. It holds 4 reactions and 3 genes.
The model file names no subsystems; reactions are grouped by the subsystem or pathway that their identifiers have in BiGG, VMH, KEGG or MetaCyc, so a group may be only a fragment of its pathway.

- L-Histidine → Ammonium + Urocanate in the cytosol. Histidase r (EC 4.3.1.3), encoded by WP_075574529.1.
- H2O + Urocanate → 4-Imidazolone-5-propanoate in the cytosol. Urocanase (EC 4.2.1.49), encoded by WP_075574878.1.
- H2O + 4-Imidazolone-5-propanoate → H+ + N-Formimidoyl-L-glutamate in the cytosol. Imidazolonepropionase (EC 3.5.2.7), encoded by WP_075574531.1.
- H2O + N-Formyl-L-glutamate → Formate + L-Glutamate + 2 H+ in the cytosol. N-Formyl-L-glutamate amidohydrolase (EC 3.5.1.68), no gene assigned.

Genes: WP_075574529.1, WP_075574531.1, WP_075574878.1